One subsystem of EMBL GEMs Acidimicrobium ferrooxidans DSM 10331, a genome-scale metabolic model of Acidimicrobium ferrooxidans DSM 10331: 23 reactions and 19 genes.
The model file names no subsystems; reactions are grouped by the subsystem or pathway that their identifiers have in BiGG, VMH, KEGG or MetaCyc, so a group may be only a fragment of its pathway.

1. Adenylosuccinate synthase, EC 6.3.4.4
   L-Aspartate + GTP + IMP => N6-(1,2-Dicarboxyethyl)-AMP + GDP + 2 H+ + Phosphate  (cytosol)
   Genes: WP_015799338.1

2. Adenylsuccinate lyase, EC 4.3.2.2
   N6-(1,2-Dicarboxyethyl)-AMP <=> AMP + Fumarate  (cytosol)
   Genes: WP_015799336.1

3. Adenylosuccinate lyase, EC 4.3.2.2
   (S)-2-[5-Amino-1-(5-phospho-D-ribosyl)imidazole-4-carboxamido]succinate <=> 5-Amino-1-(5-Phospho-D-ribosyl)imidazole-4-carboxamide + Fumarate  (cytosol)
   Genes: WP_015799336.1

4. Phosphoribosylaminoimidazolecarboxamide formyltransferase, EC 2.1.2.3
   10-Formyltetrahydrofolate + 5-Amino-1-(5-Phospho-D-ribosyl)imidazole-4-carboxamide <=> 5-Formamido-1-(5-phospho-D-ribosyl)imidazole-4-carboxamide + 5,6,7,8-Tetrahydrofolate  (cytosol)
   Genes: WP_041661618.1

5. IMP cyclohydrolase, EC 3.5.4.10
   H2O + IMP <=> 5-Formamido-1-(5-phospho-D-ribosyl)imidazole-4-carboxamide  (cytosol)
   Genes: WP_041661618.1

6. Phosphoribosylglycinamide formyltransferase, EC 2.1.2.2
   10-Formyltetrahydrofolate + N1-(5-Phospho-D-ribosyl)glycinamide <=> N2-Formyl-N1-(5-phospho-D-ribosyl)glycinamide + H+ + 5,6,7,8-Tetrahydrofolate  (cytosol)
   Genes: WP_083769127.1

7. Phosphoribosylformylglycinamidine synthase, EC 6.3.5.3
   ATP + N2-Formyl-N1-(5-phospho-D-ribosyl)glycinamide + L-Glutamine + H2O => ADP + 2-(Formamido)-N1-(5-phospho-D-ribosyl)acetamidine + L-Glutamate + H+ + Phosphate  (cytosol)
   Genes: WP_015799332.1 or (WP_015799332.1 and WP_015799333.1)

8. Phosphoribosylaminoimidazole synthase, EC 6.3.3.1
   ATP + 2-(Formamido)-N1-(5-phospho-D-ribosyl)acetamidine => ADP + 5-amino-1-(5-phospho-D-ribosyl)imidazole + 2 H+ + Phosphate  (cytosol)
   Genes: WP_083769411.1

9. Phosphoribosylaminoimidazole carboxylase, EC 6.3.4.18
   5-amino-1-(5-phospho-D-ribosyl)imidazole + ATP + Bicarbonate => 5-phosphoribosyl-5-carboxyaminoimidazole + ADP + H+ + Phosphate  (cytosol)
   Genes: WP_083769082.1

10. Phosphoribosylaminoimidazole carboxylase (mutase rxn), EC 5.4.99.18
   5-amino-1-(5-phospho-D-ribosyl)imidazole-4-carboxylate <=> 5-phosphoribosyl-5-carboxyaminoimidazole  (cytosol)
   Genes: WP_015798881.1 or WP_083769082.1

11. Aspartate carbamoyltransferase, EC 2.1.3.2
   L-Aspartate + Carbamoyl phosphate => N-Carbamoyl-L-aspartate + H+ + Phosphate  (cytosol)
   Genes: WP_015799097.1

12. Dihydroorotase, EC 3.5.2.3
   (S)-Dihydroorotate + H2O <=> N-Carbamoyl-L-aspartate + H+  (cytosol)
   Genes: WP_083769382.1

13. CTP synthase (glutamine), EC 6.3.4.2
   ATP + L-Glutamine + H2O + UTP => ADP + CTP + L-Glutamate + 2 H+ + Phosphate  (cytosol)
   Genes: WP_015798554.1

14. Dihydoorotic acid dehydrogenase  irreversible, EC 1.3.99.11
   (S)-Dihydroorotate + O2 => Hydrogen peroxide + Orotate  (cytosol)

15. Orotate phosphoribosyltransferase, EC 2.4.2.10
   Orotidine 5'-phosphate + Diphosphate <=> Orotate + 5-Phospho-alpha-D-ribose 1-diphosphate  (cytosol)
   Genes: WP_015799324.1

16. Glutamine phosphoribosyldiphosphate amidotransferase, EC 2.4.2.14
   L-Glutamine + H2O + 5-Phospho-alpha-D-ribose 1-diphosphate => L-Glutamate + Diphosphate + 5-Phospho-beta-D-ribosylamine  (cytosol)
   Genes: WP_015799322.1

17. Phosphoribosylglycinamide synthase, EC 6.3.4.13
   ATP + Glycine + 5-Phospho-beta-D-ribosylamine <=> ADP + N1-(5-Phospho-D-ribosyl)glycinamide + H+ + Phosphate  (cytosol)
   Genes: WP_015799337.1

18. GAR transformylase-T, EC 2.1.2.-
   ATP + Formate + N1-(5-Phospho-D-ribosyl)glycinamide => ADP + N2-Formyl-N1-(5-phospho-D-ribosyl)glycinamide + H+ + Phosphate  (cytosol)

19. IMP dehydrogenase, EC 1.1.1.205
   H2O + IMP + NAD+ => H+ + NADH + Xanthosine 5'-phosphate  (cytosol)
   Genes: WP_015797926.1

20. GMP synthase, EC 6.3.5.2
   ATP + L-Glutamine + H2O + Xanthosine 5'-phosphate => AMP + L-Glutamate + GMP + 2 H+ + Diphosphate  (cytosol)
   Genes: WP_015797927.1

21. Guanylate kinase  GMPdATP, EC 2.7.4.8
   DATP + GMP <=> DADP + GDP  (cytosol)

22. Orotidine-5'-phosphate decarboxylase, EC 4.1.1.23
   H+ + Orotidine 5'-phosphate => CO2 + UMP  (cytosol)
   Genes: WP_015799092.1

23. Phosphoribosylaminoimidazolesuccinocarboxamide synthase, EC 6.3.2.6
   5-amino-1-(5-phospho-D-ribosyl)imidazole-4-carboxylate + L-Aspartate + ATP => (S)-2-[5-Amino-1-(5-phospho-D-ribosyl)imidazole-4-carboxamido]succinate + ADP + H+ + Phosphate  (cytosol)
   Genes: WP_041663775.1

Subsystem: Purine and Pyrimidine Biosynthesis